# Other types of O-glycan biosynthesis - Sphaerospermopsis kisseleviana
KEGG pathway skv00514
Organism: Sphaerospermopsis kisseleviana (Prokaryotes > Bacteria > Cyanobacteriota > Sphaerospermopsis)
Genes are placed on KEGG's reference pathway by orthology. The organism may not use every step.
Only part of this genome's gene assignments is listed here.
Class: Metabolism > Glycan biosynthesis and metabolism

Reactions
- Dolichyl phosphate D-mannose + [Protein]-L-serine <=> Dolichyl phosphate + G13027 (R07620, EC 2.4.1.109). Catalysed by dolichyl-phosphate-mannose-protein mannosyltransferase: NIES73_20750.
